Antigen processing: Ub, ATP-independent proteasomal degradation

Organism: Plasmodium falciparum
Source: Reactome R-PFA-9912633; GO: proteasomal ubiquitin-independent protein catabolic process (GO:0010499)

Inferred computationally, by protein orthology, from the curated human pathway; names of forms and residue numbers follow that pathway's proteins.

References, PMID: 37759726, 35159231, 33262340, 37352349, 27049119, 38326304, 25033340, 30479383, 29167449, 25912419, 38287148, 32978409, 33498876, 35477760, 37764516, 33729481, 35858375, 37201526, 33531497, 23495936, 15571818, 35563886, 27176742, 22822185, 29636472, 17039255

Part of: Class I MHC mediated antigen processing & presentation

Steps (the source gives no order):

Reaction 1: Proteasomal cleavage of intracellular substrate (immunoproteasome catalyst)
antigenic substrate + H2O => oligopeptide fragment (8-16aa) + oligopeptide + oligopeptide fragment (3-7aa)
Takes place in: cytosol
Catalyst: Immunoproteasome, endopeptidase activity (active unit: Q8I6T3(40-273), Q8IJT1(73-276), Q8I0U7(21-219))
Where:
  oligopeptide fragment (8-16aa) = oligopeptide
  oligopeptide fragment (3-7aa) = oligopeptide
  Immunoproteasome = complex of 20S immunoproteasome core particle, PA28-alpha-beta heteroheptamer
  20S immunoproteasome core particle = complex of 2 20S CP outer ring, 2 20S CP immunoproteasome inner ring
  20S CP outer ring = complex of Q8IAR3, Q8IDG3, Q8IBI3, C6KST3, O77396, Q8IK90, Q8IDG2
  20S CP immunoproteasome inner ring = complex of Q8I0U7(21-219), Q8I6T3(40-273), Q8IJT1(73-276), Q7K6A9, Q8I261, Q8I6T3(44-277), Q8I0U7(35-239)
  PA28-alpha-beta heteroheptamer = complex of 3 Q8I374(2-239), 4 Q8I374(1-249)
References, PMID: 19917696, 24418325, 33262340, 15944226, 16818754, 37352349, 27049119, 38326304, 26636107, 25033340, 30479383, 37141766, 29167449, 11350924, 25688236, 38600324, 35858375, 30061897, 33531497, 23495936, 35563886, 15224092, 20351195, 22822185, 15908954, 38458995, 17039255, 35799704
Leads on, in another pathway, to: Transport of Antigen peptide in to ER (in Antigen Presentation: Folding, assembly and peptide loading of class I MHC)

Reaction 2: Proteasomal cleavage of intracellular substrate (PA28-alpha-beta-20S proteasome catalyst)
antigenic substrate + H2O => oligopeptide fragment (8-16aa) + oligopeptide + oligopeptide fragment (3-7aa)
Takes place in: cytosol
Catalyst: PA28-alpha-beta-20S proteasome, endopeptidase activity (active unit: Q8IJT1(60-263), Q8I0U7(35-239), Q8I6T3(44-277))
Where:
  PA28-alpha-beta-20S proteasome = complex of PA28-alpha-beta heteroheptamer, 20S core particle
  20S core particle = complex of 2 20S CP outer ring, 2 20S CP inner ring
  20S CP inner ring = complex of Ghost homologue of PSMB1, Q8IJT1(60-263), Q8IKC9, Q7K6A9, Q8I261, Q8I6T3(44-277), Q8I0U7(35-239)
References, PMID: 38326304, 32978409, 37759726, 35858375, 33531497
Follows, from another pathway: Formation of the PA28-alpha-beta-20S proteasome (in Proteasome assembly)
Leads on, in another pathway, to: Transport of Antigen peptide in to ER (in Antigen Presentation: Folding, assembly and peptide loading of class I MHC)

Genes (14): C6KST3, O77396, Q7K6A9, Q8I0U7, Q8I261, Q8I374, Q8I6T3, Q8IAR3, Q8IBI3, Q8IDG2, Q8IDG3, Q8IJT1, Q8IK90, Q8IKC9